Organism: Allium sativum
Source: MapMan bin assignment (PLAZA 5.0)

Component MSI1 (1):
Asa3G00176

Component FIE (1):
Asa4G00864

Component EMF2/VRN2/FIS2 (1):
Asa2G02458

Catalytic component CLF/SWN/MEA (4):
Asa6G03437, Asa4G02930, Asa6G02134, Asa6G03276

MapMan bin: Chromatin organisation > post-translational histone modification > histone lysine methylation > class-I histone methyltransferase activities > PRC2 histone methylation complex > VRN/FIS/EMF core subcomplexes
Identifier: 12.3.3.2.1.1
Parent bin: Chromatin organisation > post-translational histone modification > histone lysine methylation > class-I histone methyltransferase activities > PRC2 histone methylation complex
Child terms with annotated genes: Chromatin organisation > post-translational histone modification > histone lysine methylation > class-I histone methyltransferase activities > PRC2 histone methylation complex > VRN/FIS/EMF core subcomplexes > component MSI1 (1); Chromatin organisation > post-translational histone modification > histone lysine methylation > class-I histone methyltransferase activities > PRC2 histone methylation complex > VRN/FIS/EMF core subcomplexes > component FIE (1); Chromatin organisation > post-translational histone modification > histone lysine methylation > class-I histone methyltransferase activities > PRC2 histone methylation complex > VRN/FIS/EMF core subcomplexes > component EMF2/VRN2/FIS2 (1); Chromatin organisation > post-translational histone modification > histone lysine methylation > class-I histone methyltransferase activities > PRC2 histone methylation complex > VRN/FIS/EMF core subcomplexes > catalytic component CLF/SWN/MEA (4)
